MapMan bin: Cell wall organisation > pectin > rhamnogalacturonan II > biosynthesis > 1,3-alpha-D-xylosyltransferase
Species: Arabidopsis thaliana
Database: MapMan bin assignment (PLAZA 5.0)
Identifier: 21.3.3.1.1
Parent bin: Cell wall organisation > pectin > rhamnogalacturonan II > biosynthesis

Genes assigned to this bin (4):
MGP4, RGXT3, RGXT1, RGXT2
